Organism: Helianthus annuus
Source: MapMan bin assignment (PLAZA 5.0)

Genes assigned to this bin (7):
HanXRQChr04g0112511, HanXRQChr06g0165931, HanXRQChr09g0268471, HanXRQChr13g0416051, HanXRQChr16g0508521, HanXRQChr16g0509581, HanXRQChr17g0533501

MapMan bin: Chromatin organisation > post-translational histone modification > histone deacetylation > HD1 histone deacetylase family > class-I histone deacetylase activities > SNL-HDA19 histone deacetylase complex > associated component SAP30
Identifier: 12.3.2.1.1.2.4
Parent bin: Chromatin organisation > post-translational histone modification > histone deacetylation > HD1 histone deacetylase family > class-I histone deacetylase activities > SNL-HDA19 histone deacetylase complex
